Pathway: Fructose and mannose metabolism - Chthonomonas calidirosea
KEGG pathway ccz00051
Organism: Chthonomonas calidirosea (Prokaryotes > Bacteria > Armatimonadota > Chthonomonas)
Derived from the reference map by orthology, which does not show that the pathway is active here.
Class: Metabolism > Carbohydrate metabolism

GDP-Man biosynthesis, Fru-6P => GDP-Man (module M01000, complete in this genome)
1) D-Fructose 6-phosphate <=> D-Mannose 6-phosphate. D-Mannose 6-phosphate <=> D-Fructose 6-phosphate (R00772, EC 5.3.1.8). Catalysed by glucose/mannose-6-phosphate isomerase: CCALI_01352.
2) D-Mannose 6-phosphate <=> D-Mannose 1-phosphate (R01818, EC 5.4.2.8). Catalysed by phosphomannomutase: CCALI_02772; mannose-1-phosphate guanylyltransferase / phosphomannomutase: CCALI_01963.
3) D-Mannose 1-phosphate => GDP-mannose. GTP + D-Mannose 1-phosphate <=> Diphosphate + GDP-mannose (R00885, EC 2.7.7.13). Catalysed by mannose-1-phosphate guanylyltransferase: CCALI_01513; mannose-1-phosphate guanylyltransferase / phosphomannomutase: CCALI_01963.

GDP-L-Fuc biosynthesis, GDP-Man => GDP-L-Fuc (module M01016, complete in this genome)
1) GDP-mannose => GDP-4-dehydro-6-deoxy-D-mannose. GDP-mannose <=> GDP-4-dehydro-6-deoxy-D-mannose + H2O (R00888, EC 4.2.1.47). Catalysed by GDPmannose 4,6-dehydratase: CCALI_02421.
2) GDP-4-dehydro-6-deoxy-D-mannose => GDP-L-fucose. GDP-L-fucose + NADP+ <=> GDP-4-dehydro-6-deoxy-D-mannose + NADPH + H+ (R05692, EC 1.1.1.271). Catalysed by GDP-L-fucose synthase: CCALI_02128.

Further reactions
* D-Fructose 6-phosphate => D-Fructose 1,6-bisphosphate. ATP + D-Fructose 6-phosphate <=> ADP + D-Fructose 1,6-bisphosphate (R00756, EC 2.7.1.11). Catalysed by ATP-dependent phosphofructokinase / diphosphate-dependent phosphofructokinase: CCALI_01375.
* D-Fructose 6-phosphate <=> D-Fructose 1,6-bisphosphate. Diphosphate + D-Fructose 6-phosphate <=> Orthophosphate + D-Fructose 1,6-bisphosphate (R00764, EC 2.7.1.90). Catalysed by ATP-dependent phosphofructokinase / diphosphate-dependent phosphofructokinase: CCALI_01375.
* D-Fructose 1,6-bisphosphate <=> D-Glyceraldehyde 3-phosphate. D-Fructose 1,6-bisphosphate <=> Glycerone phosphate + D-Glyceraldehyde 3-phosphate (R01068, EC 4.1.2.13). Catalysed by fructose-bisphosphate aldolase, class II: CCALI_02734; fructose-bisphosphate aldolase, class I: CCALI_01682.
* D-Glyceraldehyde 3-phosphate <=> Glycerone phosphate (R01015, EC 5.3.1.1). Catalysed by triosephosphate isomerase (TIM): CCALI_02560.
* D-Fructose 1-phosphate <=> Glycerone phosphate + D-Glyceraldehyde (R02568, EC 4.1.2.13). Catalysed by fructose-bisphosphate aldolase, class II: CCALI_02734; fructose-bisphosphate aldolase, class I: CCALI_01682.
* L-Rhamnulose => L-Rhamnulose 1-phosphate. ATP + L-Rhamnulose <=> ADP + L-Rhamnulose 1-phosphate (R03014, EC 2.7.1.5). Catalysed by rhamnulokinase: CCALI_01247.
* L-Rhamnulose 1-phosphate => (S)-Lactaldehyde + Glycerone phosphate. L-Rhamnulose 1-phosphate <=> Glycerone phosphate + (S)-Lactaldehyde (R02263, EC 4.1.2.19). Catalysed by rhamnulose-1-phosphate aldolase: CCALI_01718.
* D-Sorbitol <=> D-Fructose. D-Sorbitol + NAD+ <=> D-Fructose + NADH + H+ (R00875, EC 1.1.1.14). Catalysed by L-iditol 2-dehydrogenase: CCALI_00131, CCALI_00132, CCALI_01537, CCALI_02024, CCALI_02191, CCALI_02349.
* alpha-D-Glucose <=> D-Fructose (R00878, EC 5.3.1.5). Catalysed by xylose isomerase: CCALI_00711, CCALI_01151.
* Sorbitol 6-phosphate <=> Sorbose 1-phosphate. Sorbitol 6-phosphate + NADP+ <=> Sorbose 1-phosphate + NADPH + H+ (R03234, EC 1.1.1.-). Catalysed by L-sorbose 1-phosphate reductase: CCALI_00386.
* Sorbitol 6-phosphate <=> D-Fructose 6-phosphate. Sorbitol 6-phosphate + NAD+ <=> D-Fructose 6-phosphate + NADH + H+ (R07133, EC 1.1.1.140). Catalysed by sorbitol-6-phosphate 2-dehydrogenase: CCALI_00388.
* L-Fucose <=> L-Fuculose (R03163, EC 5.3.1.25, 5.3.1.3). Catalysed by L-fucose/D-arabinose isomerase: CCALI_02205.
* D-Mannitol 1-phosphate <=> D-Fructose 6-phosphate. D-Mannitol 1-phosphate + NAD+ <=> D-Fructose 6-phosphate + NADH + H+ (R00758, EC 1.1.1.17). Catalysed by mannitol-1-phosphate 5-dehydrogenase: CCALI_01819.

Modules complete in this genome
* GDP-L-Fuc biosynthesis, GDP-Man => GDP-L-Fuc (M01016)
* GDP-Man biosynthesis, Fru-6P => GDP-Man (M01000)
